A KEGG organism pathway
Organism: Floricoccus penangensis (Prokaryotes > Bacteria > Bacilli > Floricoccus)
Projected from a reference pathway through KEGG orthologs, so not all of it need apply to this organism.

Reaction sequence 1:
(1) Acetyl-[acyl-carrier protein] + Malonyl-[acyl-carrier protein] => Acetoacetyl-[acp]. Acetyl-[acyl-carrier protein] + Malonyl-[acyl-carrier protein] <=> Acetoacetyl-[acp] + CO2 + Acyl-carrier protein (R04355, EC 2.3.1.179). Catalysed by 3-oxoacyl-[acyl-carrier-protein] synthase II: fabF (KIW23_06020).
(2) Acetoacetyl-[acp] <=> (3R)-3-Hydroxybutanoyl-[acyl-carrier protein]. (3R)-3-Hydroxybutanoyl-[acyl-carrier protein] + NADP+ <=> Acetoacetyl-[acp] + NADPH + H+ (R04533, EC 1.1.1.100). Catalysed by 3-oxoacyl-[acyl-carrier protein] reductase: fabG (KIW23_06025), KIW23_07760.
(3) (3R)-3-Hydroxybutanoyl-[acyl-carrier protein] <=> But-2-enoyl-[acyl-carrier protein]. (3R)-3-Hydroxybutanoyl-[acyl-carrier protein] <=> But-2-enoyl-[acyl-carrier protein] + H2O (R04428, EC 4.2.1.59). Catalysed by 3-hydroxyacyl-[acyl-carrier-protein] dehydratase: fabZ (KIW23_06010), KIW23_06050.
(4) But-2-enoyl-[acyl-carrier protein] <=> Butyryl-[acp]. Butyryl-[acp] + NAD+ <=> But-2-enoyl-[acyl-carrier protein] + NADH + H+ (R04429, EC 1.3.1.9). Catalysed by enoyl-[acyl-carrier protein] reductase I: fabI (KIW23_06055). Alternatively: Butyryl-[acp] + NADP+ <=> But-2-enoyl-[acyl-carrier protein] + NADPH + H+ (R04430, EC 1.3.1.10). Catalysed by enoyl-[acyl-carrier protein] reductase I: fabI.
(5) Butyryl-[acp] + Malonyl-[acyl-carrier protein] => 3-Oxohexanoyl-[acp]. Butyryl-[acp] + Malonyl-[acyl-carrier protein] <=> 3-Oxohexanoyl-[acp] + CO2 + Acyl-carrier protein (R04952, EC 2.3.1.179). Catalysed by 3-oxoacyl-[acyl-carrier-protein] synthase II: fabF.
(6) 3-Oxohexanoyl-[acp] <=> (3R)-3-Hydroxyhexanoyl-[acyl-carrier protein]. (3R)-3-Hydroxyhexanoyl-[acyl-carrier protein] + NADP+ <=> 3-Oxohexanoyl-[acp] + NADPH + H+ (R04953, EC 1.1.1.100). Catalysed by 3-oxoacyl-[acyl-carrier protein] reductase: fabG, KIW23_07760.
(7) (3R)-3-Hydroxyhexanoyl-[acyl-carrier protein] <=> trans-Hex-2-enoyl-[acp]. (3R)-3-Hydroxyhexanoyl-[acyl-carrier protein] <=> trans-Hex-2-enoyl-[acp] + H2O (R04954, EC 4.2.1.59). Catalysed by 3-hydroxyacyl-[acyl-carrier-protein] dehydratase: fabZ, KIW23_06050.
(8) trans-Hex-2-enoyl-[acp] <=> Hexanoyl-[acp]. Hexanoyl-[acp] + NAD+ <=> trans-Hex-2-enoyl-[acp] + NADH + H+ (R04955, EC 1.3.1.9). Catalysed by enoyl-[acyl-carrier protein] reductase I: fabI. Alternatively: Hexanoyl-[acp] + NADP+ <=> trans-Hex-2-enoyl-[acp] + NADPH + H+ (R04956, EC 1.3.1.10). Catalysed by enoyl-[acyl-carrier protein] reductase I: fabI.
(9) Hexanoyl-[acp] + Malonyl-[acyl-carrier protein] => 3-Oxooctanoyl-[acp]. Hexanoyl-[acp] + Malonyl-[acyl-carrier protein] <=> 3-Oxooctanoyl-[acp] + CO2 + Acyl-carrier protein (R04957, EC 2.3.1.179). Catalysed by 3-oxoacyl-[acyl-carrier-protein] synthase II: fabF.
(10) 3-Oxooctanoyl-[acp] <=> (3R)-3-Hydroxyoctanoyl-[acyl-carrier protein]. (3R)-3-Hydroxyoctanoyl-[acyl-carrier protein] + NADP+ <=> 3-Oxooctanoyl-[acp] + NADPH + H+ (R04536, EC 1.1.1.100). Catalysed by 3-oxoacyl-[acyl-carrier protein] reductase: fabG, KIW23_07760.
(11) (3R)-3-Hydroxyoctanoyl-[acyl-carrier protein] <=> trans-Oct-2-enoyl-[acp]. (3R)-3-Hydroxyoctanoyl-[acyl-carrier protein] <=> trans-Oct-2-enoyl-[acp] + H2O (R04537, EC 4.2.1.59). Catalysed by 3-hydroxyacyl-[acyl-carrier-protein] dehydratase: fabZ, KIW23_06050.
(12) trans-Oct-2-enoyl-[acp] <=> Octanoyl-[acp]. Octanoyl-[acp] + NAD+ <=> trans-Oct-2-enoyl-[acp] + NADH + H+ (R04958, EC 1.3.1.9). Catalysed by enoyl-[acyl-carrier protein] reductase I: fabI. Alternatively: Octanoyl-[acp] + NADP+ <=> trans-Oct-2-enoyl-[acp] + NADPH + H+ (R04959, EC 1.3.1.10). Catalysed by enoyl-[acyl-carrier protein] reductase I: fabI.
(13) Octanoyl-[acp] + Malonyl-[acyl-carrier protein] => 3-Oxodecanoyl-[acp]. Octanoyl-[acp] + Malonyl-[acyl-carrier protein] <=> 3-Oxodecanoyl-[acp] + CO2 + Acyl-carrier protein (R04960, EC 2.3.1.179). Catalysed by 3-oxoacyl-[acyl-carrier-protein] synthase II: fabF.
(14) 3-Oxodecanoyl-[acp] <=> (3R)-3-Hydroxydecanoyl-[acyl-carrier protein]. (3R)-3-Hydroxydecanoyl-[acyl-carrier protein] + NADP+ <=> 3-Oxodecanoyl-[acp] + NADPH (R04534, EC 1.1.1.100). Catalysed by 3-oxoacyl-[acyl-carrier protein] reductase: fabG, KIW23_07760.
(15) (3R)-3-Hydroxydecanoyl-[acyl-carrier protein] <=> trans-Dec-2-enoyl-[acp]. (3R)-3-Hydroxydecanoyl-[acyl-carrier protein] <=> trans-Dec-2-enoyl-[acp] + H2O (R04535, EC 4.2.1.59). Catalysed by 3-hydroxyacyl-[acyl-carrier-protein] dehydratase: fabZ, KIW23_06050.
(16) trans-Dec-2-enoyl-[acp] <=> Decanoyl-[acp]. Decanoyl-[acp] + NAD+ <=> trans-Dec-2-enoyl-[acp] + NADH + H+ (R04961, EC 1.3.1.9). Catalysed by enoyl-[acyl-carrier protein] reductase I: fabI. Alternatively: Decanoyl-[acp] + NADP+ <=> trans-Dec-2-enoyl-[acp] + NADPH + H+ (R04962, EC 1.3.1.10). Catalysed by enoyl-[acyl-carrier protein] reductase I: fabI.
(17) Decanoyl-[acp] + Malonyl-[acyl-carrier protein] => 3-Oxododecanoyl-[acp]. Decanoyl-[acp] + Malonyl-[acyl-carrier protein] <=> 3-Oxododecanoyl-[acp] + CO2 + Acyl-carrier protein (R04963, EC 2.3.1.179). Catalysed by 3-oxoacyl-[acyl-carrier-protein] synthase II: fabF.
(18) 3-Oxododecanoyl-[acp] <=> (3R)-3-Hydroxydodecanoyl-[acyl-carrier protein]. (3R)-3-Hydroxydodecanoyl-[acyl-carrier protein] + NADP+ <=> 3-Oxododecanoyl-[acp] + NADPH + H+ (R04964, EC 1.1.1.100). Catalysed by 3-oxoacyl-[acyl-carrier protein] reductase: fabG, KIW23_07760.
(19) (3R)-3-Hydroxydodecanoyl-[acyl-carrier protein] <=> trans-Dodec-2-enoyl-[acp]. (3R)-3-Hydroxydodecanoyl-[acyl-carrier protein] <=> trans-Dodec-2-enoyl-[acp] + H2O (R04965, EC 4.2.1.59). Catalysed by 3-hydroxyacyl-[acyl-carrier-protein] dehydratase: fabZ, KIW23_06050.
(20) trans-Dodec-2-enoyl-[acp] <=> Dodecanoyl-[acyl-carrier protein]. Dodecanoyl-[acyl-carrier protein] + NAD+ <=> trans-Dodec-2-enoyl-[acp] + NADH + H+ (R04724, EC 1.3.1.9). Catalysed by enoyl-[acyl-carrier protein] reductase I: fabI. Alternatively: Dodecanoyl-[acyl-carrier protein] + NADP+ <=> trans-Dodec-2-enoyl-[acp] + NADPH + H+ (R04725, EC 1.3.1.10). Catalysed by enoyl-[acyl-carrier protein] reductase I: fabI.
(21) Dodecanoyl-[acyl-carrier protein] + Malonyl-[acyl-carrier protein] => 3-Oxotetradecanoyl-[acp]. Dodecanoyl-[acyl-carrier protein] + Malonyl-[acyl-carrier protein] <=> 3-Oxotetradecanoyl-[acp] + CO2 + Acyl-carrier protein (R04726, EC 2.3.1.179). Catalysed by 3-oxoacyl-[acyl-carrier-protein] synthase II: fabF.
(22) 3-Oxotetradecanoyl-[acp] <=> (3R)-3-Hydroxytetradecanoyl-[acyl-carrier protein]. (3R)-3-Hydroxytetradecanoyl-[acyl-carrier protein] + NADP+ <=> 3-Oxotetradecanoyl-[acp] + NADPH + H+ (R04566, EC 1.1.1.100). Catalysed by 3-oxoacyl-[acyl-carrier protein] reductase: fabG, KIW23_07760.
(23) (3R)-3-Hydroxytetradecanoyl-[acyl-carrier protein] <=> trans-Tetradec-2-enoyl-[acp]. (3R)-3-Hydroxytetradecanoyl-[acyl-carrier protein] <=> trans-Tetradec-2-enoyl-[acp] + H2O (R04568, EC 4.2.1.59). Catalysed by 3-hydroxyacyl-[acyl-carrier-protein] dehydratase: fabZ, KIW23_06050.
(24) trans-Tetradec-2-enoyl-[acp] <=> Tetradecanoyl-[acp]. Tetradecanoyl-[acp] + NAD+ <=> trans-Tetradec-2-enoyl-[acp] + NADH + H+ (R04966, EC 1.3.1.9). Catalysed by enoyl-[acyl-carrier protein] reductase I: fabI. Alternatively: Tetradecanoyl-[acp] + NADP+ <=> trans-Tetradec-2-enoyl-[acp] + NADPH + H+ (R04967, EC 1.3.1.10). Catalysed by enoyl-[acyl-carrier protein] reductase I: fabI.
(25) Tetradecanoyl-[acp] + Malonyl-[acyl-carrier protein] => 3-Oxohexadecanoyl-[acp]. Tetradecanoyl-[acp] + Malonyl-[acyl-carrier protein] <=> 3-Oxohexadecanoyl-[acp] + CO2 + Acyl-carrier protein (R04968, EC 2.3.1.179). Catalysed by 3-oxoacyl-[acyl-carrier-protein] synthase II: fabF.
(26) 3-Oxohexadecanoyl-[acp] <=> (3R)-3-Hydroxypalmitoyl-[acyl-carrier protein]. (3R)-3-Hydroxypalmitoyl-[acyl-carrier protein] + NADP+ <=> 3-Oxohexadecanoyl-[acp] + NADPH + H+ (R04543, EC 1.1.1.100). Catalysed by 3-oxoacyl-[acyl-carrier protein] reductase: fabG, KIW23_07760.
(27) (3R)-3-Hydroxypalmitoyl-[acyl-carrier protein] <=> trans-Hexadec-2-enoyl-[acp]. (3R)-3-Hydroxypalmitoyl-[acyl-carrier protein] <=> trans-Hexadec-2-enoyl-[acp] + H2O (R04544, EC 4.2.1.59). Catalysed by 3-hydroxyacyl-[acyl-carrier-protein] dehydratase: fabZ, KIW23_06050.
(28) trans-Hexadec-2-enoyl-[acp] <=> Hexadecanoyl-[acp]. Hexadecanoyl-[acp] + NAD+ <=> trans-Hexadec-2-enoyl-[acp] + NADH + H+ (R04969, EC 1.3.1.9). Catalysed by enoyl-[acyl-carrier protein] reductase I: fabI. Alternatively: Hexadecanoyl-[acp] + NADP+ <=> trans-Hexadec-2-enoyl-[acp] + NADPH + H+ (R04970, EC 1.3.1.10). Catalysed by enoyl-[acyl-carrier protein] reductase I: fabI.

Reaction sequence 2 (genes listed for only part of it):
(1) Acetyl-CoA <=> Malonyl-CoA. ATP + Acetyl-CoA + HCO3- <=> ADP + Orthophosphate + Malonyl-CoA (R00742, EC 6.4.1.2). Catalysed by acetyl-CoA carboxylase, biotin carboxylase subunit: KIW23_06005; acetyl-CoA carboxylase carboxyl transferase subunit alpha: KIW23_05995; acetyl-CoA carboxylase carboxyl transferase subunit beta: accD (KIW23_06000); acetyl-CoA carboxylase biotin carboxyl carrier protein: KIW23_06015.
(2) Malonyl-CoA => Malonyl-[acyl-carrier protein]. Malonyl-CoA + Acyl-carrier protein <=> CoA + Malonyl-[acyl-carrier protein] (R01626, EC 2.3.1.39). Catalysed by [acyl-carrier-protein] S-malonyltransferase: fabD (KIW23_06030).
(3) From the substrate of step 1: Acetyl-CoA => Acetyl-[acyl-carrier protein]. Reaction R01624. No gene is listed for this step.
(4) Acetyl-[acyl-carrier protein] + Malonyl-[acyl-carrier protein] => Acetoacetyl-[acp]. Reaction R04355 (fabF), as in step 1 of reaction sequence 1.
* Alternative to steps 3-4: Acetyl-CoA + Malonyl-[acyl-carrier protein] => Acetoacetyl-[acp]. Acetyl-CoA + Malonyl-[acyl-carrier protein] <=> Acetoacetyl-[acp] + CoA + CO2 (R10707, EC 2.3.1.180). Catalysed by 3-oxoacyl-[acyl-carrier-protein] synthase III: KIW23_06040.

Further reactions:
* Acyl-[acyl-carrier protein] + Malonyl-[acyl-carrier protein] => 3-Oxoacyl-[acyl-carrier protein]. Acyl-[acyl-carrier protein] + Malonyl-[acyl-carrier protein] <=> 3-Oxoacyl-[acyl-carrier protein] + CO2 + Acyl-carrier protein (R02768, EC 2.3.1.179). Catalysed by 3-oxoacyl-[acyl-carrier-protein] synthase II: fabF.
* 3-Oxoacyl-[acyl-carrier protein] <=> (3R)-3-Hydroxyacyl-[acyl-carrier protein]. (3R)-3-Hydroxyacyl-[acyl-carrier protein] + NADP+ <=> 3-Oxoacyl-[acyl-carrier protein] + NADPH + H+ (R02767, EC 1.1.1.100). Catalysed by 3-oxoacyl-[acyl-carrier protein] reductase: fabG, KIW23_07760.
* (3R)-3-Hydroxyacyl-[acyl-carrier protein] <=> trans-2,3-Dehydroacyl-[acyl-carrier protein]. (3R)-3-Hydroxyacyl-[acyl-carrier protein] <=> trans-2,3-Dehydroacyl-[acyl-carrier protein] + H2O (R10208, EC 4.2.1.59). Catalysed by 3-hydroxyacyl-[acyl-carrier-protein] dehydratase: fabZ, KIW23_06050.
* trans-2,3-Dehydroacyl-[acyl-carrier protein] <=> Acyl-[acyl-carrier protein]. Acyl-[acyl-carrier protein] + NAD+ <=> trans-2,3-Dehydroacyl-[acyl-carrier protein] + NADH + H+ (R01403, EC 1.3.1.9). Catalysed by enoyl-[acyl-carrier protein] reductase I: fabI.
* trans-2,3-Dehydroacyl-[acyl-carrier protein] <=> Acyl-[acyl-carrier protein]. Acyl-[acyl-carrier protein] + NADP+ <=> trans-2,3-Dehydroacyl-[acyl-carrier protein] + NADPH + H+ (R01404, EC 1.3.1.10). Catalysed by enoyl-[acyl-carrier protein] reductase I: fabI.
* Hexadecanoyl-[acp] + Malonyl-[acyl-carrier protein] => 3-Oxostearoyl-[acp]. Hexadecanoyl-[acp] + Malonyl-[acyl-carrier protein] <=> 3-Oxostearoyl-[acp] + Acyl-carrier protein + CO2 (R07762, EC 2.3.1.179). Catalysed by 3-oxoacyl-[acyl-carrier-protein] synthase II: fabF.
* 3-Oxostearoyl-[acp] <=> (3R)-3-Hydroxyoctadecanoyl-[acyl-carrier protein]. 3-Oxostearoyl-[acp] + NADPH + H+ <=> (3R)-3-Hydroxyoctadecanoyl-[acyl-carrier protein] + NADP+ (R07763, EC 1.1.1.100). Catalysed by 3-oxoacyl-[acyl-carrier protein] reductase: fabG, KIW23_07760.
* (3R)-3-Hydroxyoctadecanoyl-[acyl-carrier protein] <=> (2E)-Octadecenoyl-[acp]. (3R)-3-Hydroxyoctadecanoyl-[acyl-carrier protein] <=> (2E)-Octadecenoyl-[acp] + H2O (R07764, EC 2.3.1.-, 4.2.1.-). Catalysed by 3-hydroxyacyl-[acyl-carrier-protein] dehydratase: fabZ, KIW23_06050.
* (2E)-Octadecenoyl-[acp] <=> Octadecanoyl-[acyl-carrier protein]. (2E)-Octadecenoyl-[acp] + NADH + H+ <=> Octadecanoyl-[acyl-carrier protein] + NAD+ (R07765, EC 1.3.1.9). Catalysed by enoyl-[acyl-carrier protein] reductase I: fabI.

Compounds on the reference map, across all species:
Acetyl-CoA; Malonyl-CoA; Palmitoyl-CoA; Acyl-[acyl-carrier protein]; Acyl-carrier protein; Hexadecanoic acid; Malonate; Long-chain fatty acid; 3-Oxoacyl-[acyl-carrier protein]; trans-2,3-Dehydroacyl-[acyl-carrier protein]; (9Z)-Octadecenoic acid; Oleoyl-[acyl-carrier protein]; Malonyl-[acyl-carrier protein]; (3R)-3-Hydroxyacyl-[acyl-carrier protein]; Octadecanoic acid; Decanoic acid; Dodecanoic acid; Long-chain acyl-CoA; Acetyl-[acyl-carrier protein]; Octadecanoyl-[acyl-carrier protein]; cis-Dec-3-enoyl-[acp]; But-2-enoyl-[acyl-carrier protein]; (3R)-3-Hydroxybutanoyl-[acyl-carrier protein]; (3R)-3-Hydroxydecanoyl-[acyl-carrier protein]; (3R)-3-Hydroxyoctanoyl-[acyl-carrier protein]; (3R)-3-Hydroxypalmitoyl-[acyl-carrier protein]; (3R)-3-Hydroxytetradecanoyl-[acyl-carrier protein]; Dodecanoyl-[acyl-carrier protein]; Acetoacetyl-[acp]; Butyryl-[acp]; 3-Oxohexanoyl-[acp]; (3R)-3-Hydroxyhexanoyl-[acyl-carrier protein]; trans-Hex-2-enoyl-[acp]; Hexanoyl-[acp]; 3-Oxooctanoyl-[acp]; trans-Oct-2-enoyl-[acp]; Octanoyl-[acp]; 3-Oxodecanoyl-[acp]; trans-Dec-2-enoyl-[acp]; Decanoyl-[acp]; 3-Oxododecanoyl-[acp]; (3R)-3-Hydroxydodecanoyl-[acyl-carrier protein]; trans-Dodec-2-enoyl-[acp]; 3-Oxotetradecanoyl-[acp]; trans-Tetradec-2-enoyl-[acp]; Tetradecanoyl-[acp]; 3-Oxohexadecanoyl-[acp]; trans-Hexadec-2-enoyl-[acp]; Hexadecanoyl-[acp]; Octanoic acid; Tetradecanoic acid; (9Z)-Hexadecenoic acid; 3-Oxostearoyl-[acp]; (3R)-3-Hydroxyoctadecanoyl-[acyl-carrier protein]; (2E)-Octadecenoyl-[acp]; Hexadecenoyl-[acyl-carrier protein]; Long-chain acyl-[acyl-carrier protein]; n-7 Unsaturated acyl-[acyl-carrier protein]

This pathway is Fatty acid biosynthesis - Floricoccus penangensis.
KEGG pathway fpen00061
Class: Metabolism > Lipid metabolism

Modules complete in this genome:
* Fatty acid biosynthesis, initiation (M00082)
* Fatty acid biosynthesis, elongation (M00083)

Related pathways:
* Citrate cycle (TCA cycle); Fatty acid degradation; Glycerolipid metabolism; Glycerophospholipid metabolism; Pyruvate metabolism; Lipoic acid metabolism
